Organism: Allosphingorhabdus lutea. Proteins placed by automatic annotation (unreviewed entries).

Sub-pathway: L-serine from 3-phospho-D-glycerate
Step 1 of 3: phosphoglycerate dehydrogenase (EC 1.1.1.95). Genes: LPB140_11365 (A0A1L3JE03)
  (2R)-3-phosphoglycerate + NAD(+) = 3-phosphooxypyruvate + NADH + H(+) [RHEA:12641]
Step 2 of 3: phosphoserine transaminase (EC 2.6.1.52). Genes: LPB140_11370 (A0A1L3JDS4)
  O-phospho-L-serine + 2-oxoglutarate = 3-phosphooxypyruvate + L-glutamate [RHEA:14329]
Step 3 of 3: phosphoserine phosphatase (EC 3.1.3.3). Genes: LPB140_09055 (A0A1L3JCX3)
  O-phospho-D-serine + H2O = D-serine + phosphate [RHEA:24873]
  O-phospho-L-serine + H2O = L-serine + phosphate [RHEA:21208]

Pathway: L-serine biosynthesis (amino-acid biosynthesis) in Allosphingorhabdus lutea.
